Organism: Daucus carota
Source: MapMan bin assignment (PLAZA 5.0)

Genes assigned to this bin (2):
- DCAR_031195
- DCAR_007008

MapMan bin: Protein modification > targeting peptide maturation > endomembrane system > SPC endoplasmic signal peptidase complex > component SPCs1
Identifier: 18.11.1.1.2
Parent bin: Protein modification > targeting peptide maturation > endomembrane system > SPC endoplasmic signal peptidase complex
